One subsystem of 16bestgem Heterosigma akashiwo, a genome-scale metabolic model of Heterosigma akashiwo: 4 reactions and 27 genes.

1. fatty-acyl-ACP hydrolase
   a stearoyl-[acp] + H2O → stearate + a soluble [acyl-carrier protein] + H+  (cytosol)
   Genes: (H_akashiwo_Contig283_4_1 and H_akashiwo_Contig294_18_1) or (H_akashiwo_Contig259_20_1 and H_akashiwo_Contig73_5_1)

2. fatty-acid--CoA ligase (octadecanoate)
   stearate + coenzyme A + ATP → stearoyl-CoA + AMP + diphosphate  (cytosol)
   Genes: (H_akashiwo_Contig802_6_7) or (H_akashiwo_Contig113_11_3) or (H_akashiwo_Contig472_10_1) or (H_akashiwo_Contig1671_5_1) or (H_akashiwo_Contig2208_5_1 and H_akashiwo_Contig32_87_1) or (H_akashiwo_Contig734_2_1 and H_akashiwo_Contig113_11_3 and H_akashiwo_Contig866_4_1) or (H_akashiwo_Contig743_8_1) or (H_akashiwo_Contig254_29_1) or (H_akashiwo_Contig697_4_1) or (H_akashiwo_Contig3_243_1)

3. 3-oxo-stearoyl-[acyl-carrier protein] reductase
   H+ + a 3-oxooctadecanoyl-[acp] + NADPH → a (3R)-3-hydroxyoctadecanoyl-[acp] + NADP+  (cytosol)
   Genes: (H_akashiwo_Contig528_25_1) or (H_akashiwo_Contig3518_1_1) or (H_akashiwo_Contig82_32_1) or (H_akashiwo_Contig67_5_1 and H_akashiwo_Contig67_6_1) or (H_akashiwo_Contig267_11_1) or (H_akashiwo_Contig2325_2_1) or (H_akashiwo_Contig1824_1_1) or (H_akashiwo_Contig2325_3_1)

4. 3-hydroxystearoyl-[acyl-carrier protein] dehydratase
   a (3R)-3-hydroxyoctadecanoyl-[acp] → a (2E)-octadec-2-enoyl-[acp] + H2O  (cytosol)
   Genes: H_akashiwo_Contig151_17_1 and H_akashiwo_Contig142_17_1

Subsystem: stearate biosynthesis IV